# Galactose metabolism - Helicobacter enhydrae
KEGG pathway het00052
Organism: Helicobacter enhydrae (Prokaryotes > Bacteria > Campylobacterota > Helicobacter)
Projected from a reference pathway through KEGG orthologs, so not all of it need apply to this organism.
Class: Metabolism > Carbohydrate metabolism

[Reactions]
- UDP-alpha-D-galactose <=> UDP-glucose. UDP-glucose <=> UDP-alpha-D-galactose (R00291, EC 5.1.3.2). Catalysed by UDP-glucose 4-epimerase: BBW65_00170.
- D-Glucose 1-phosphate <=> UDP-glucose. UTP + D-Glucose 1-phosphate <=> Diphosphate + UDP-glucose (R00289, EC 2.7.7.9). Catalysed by UTP--glucose-1-phosphate uridylyltransferase: BBW65_06360.
- D-Glucose 1-phosphate <=> alpha-D-Glucose 6-phosphate (R00959, EC 5.4.2.2). Catalysed by phosphomannomutase / phosphoglucomutase: BBW65_02110.
